ORGLA09G0141200 targets
Oryza glaberrima, PlantRegMap

Method: promoter motif matches that lie in conserved elements or pass the FunTFBS conservation filter

Targets with a functional binding site (FunTFBS) (34):
ORGLA03G0384500 ORGLA03G0010500 ORGLA02G0054100 ORGLA01G0012700 EPlOGLG00000021636 ORGLA03G0276500 EPlOGLG00000028741 EPlOGLG00000011748 EPlOGLG00000017742 EPlOGLG00000032301 EPlOGLG00000005231 EPlOGLG00000005467 EPlOGLG00000015776 EPlOGLG00000009753 ORGLA07G0211900 ORGLA06G0055300 ORGLA07G0054100 ORGLA08G0131300 ORGLA11G0036400 ORGLA11G0183500 EPlOGLG00000009342 ORGLA08G0185800 ORGLA05G0134800 ORGLA11G0053200 ORGLA01G0095900
ORGLA06G0181200 ORGLA05G0078900 ORGLA04G0188300 EPlOGLG00000004182 EPlOGLG00000020571 ORGLA01G0098000 ORGLA03G0162200 ORGLA05G0034300 EPlOGLG00000017322

Targets with a motif in a conserved element (208):
EPlOGLG00000000016, EPlOGLG00000000036, EPlOGLG00000000058, EPlOGLG00000000105, EPlOGLG00000000131, EPlOGLG00000000142, EPlOGLG00000000152, EPlOGLG00000000171, EPlOGLG00000000593, EPlOGLG00000001286, EPlOGLG00000001503, EPlOGLG00000002169, EPlOGLG00000002179, EPlOGLG00000002228, EPlOGLG00000002794, EPlOGLG00000002805, EPlOGLG00000003992, EPlOGLG00000004732, EPlOGLG00000004889, EPlOGLG00000005012, EPlOGLG00000005324, EPlOGLG00000005358, EPlOGLG00000005669, EPlOGLG00000006067, EPlOGLG00000006661,
EPlOGLG00000007058, EPlOGLG00000008223, EPlOGLG00000008446, EPlOGLG00000008909, EPlOGLG00000008979, EPlOGLG00000009801, EPlOGLG00000009947, EPlOGLG00000010474, EPlOGLG00000010716, EPlOGLG00000010781, EPlOGLG00000012277, EPlOGLG00000012317, EPlOGLG00000012619, EPlOGLG00000013185, EPlOGLG00000013647, EPlOGLG00000013680, EPlOGLG00000013739, EPlOGLG00000013742, EPlOGLG00000013859, EPlOGLG00000013988, EPlOGLG00000014234, EPlOGLG00000015254, EPlOGLG00000015613, EPlOGLG00000015698, EPlOGLG00000016575,
EPlOGLG00000016603, EPlOGLG00000016676, EPlOGLG00000016864, EPlOGLG00000017391, EPlOGLG00000017685, EPlOGLG00000017856, EPlOGLG00000017926, EPlOGLG00000017967, EPlOGLG00000018489, EPlOGLG00000018906, EPlOGLG00000019531, EPlOGLG00000019573, EPlOGLG00000020064, EPlOGLG00000021195, EPlOGLG00000021201, EPlOGLG00000022390, EPlOGLG00000022575, EPlOGLG00000022723, EPlOGLG00000023066, EPlOGLG00000023177, EPlOGLG00000023432, EPlOGLG00000024153, EPlOGLG00000024530, EPlOGLG00000024825, EPlOGLG00000024981,
EPlOGLG00000025011, EPlOGLG00000026121, EPlOGLG00000026473, EPlOGLG00000026574, EPlOGLG00000026671, EPlOGLG00000026696, EPlOGLG00000026756, EPlOGLG00000027797, EPlOGLG00000028099, EPlOGLG00000029644, EPlOGLG00000029916, EPlOGLG00000030500, EPlOGLG00000030938, EPlOGLG00000030958, EPlOGLG00000031668, EPlOGLG00000031771, EPlOGLG00000031779, EPlOGLG00000033263, EPlOGLG00000033888, EPlOGLG00000034389, EPlOGLG00000034786, EPlOGLG00000034970, EPlOGLG00000035155, EPlOGLG00000035744, EPlOGLG00000036231,
EPlOGLG00000036665, EPlOGLG00000036875, EPlOGLG00000037035, EPlOGLG00000037062, EPlOGLG00000037521, EPlOGLG00000038480, EPlOGLG00000038762, EPlOGLG00000038812, EPlOGLG00000038826, EPlOGLG00000038831, EPlOGLG00000038832, EPlOGLG00000039061, EPlOGLG00000039372, EPlOGLG00000039627, EPlOGLG00000039928, EPlOGLG00000039968, EPlOGLG00000040104, EPlOGLG00000040684, EPlOGLG00000040868, EPlOGLG00000041070, ndhF, ORGLA01G0054700, ORGLA01G0062000, ORGLA01G0062100, ORGLA01G0080600,
ORGLA01G0163900, ORGLA01G0188100, ORGLA01G0239400, ORGLA01G0254900, ORGLA01G0316600, ORGLA02G0000100, ORGLA02G0049200, ORGLA02G0063600, ORGLA02G0120000, ORGLA02G0126200, ORGLA02G0179000, ORGLA02G0257500, ORGLA03G0006400, ORGLA03G0063700, ORGLA03G0123200, ORGLA03G0131800, ORGLA03G0150600, ORGLA03G0159900, ORGLA03G0175500, ORGLA03G0180500, ORGLA03G0233600, ORGLA03G0251400, ORGLA03G0264400, ORGLA03G0311500, ORGLA03G0344900,
ORGLA03G0347000, ORGLA03G0395300, ORGLA04G0046600, ORGLA04G0075300, ORGLA04G0123800, ORGLA04G0152400, ORGLA04G0155400, ORGLA04G0216100, ORGLA04G0225800, ORGLA04G0255300, ORGLA05G0018200, ORGLA05G0060200, ORGLA05G0173000, ORGLA06G0006700, ORGLA06G0014100, ORGLA06G0035400, ORGLA06G0050800, ORGLA06G0075200, ORGLA06G0097500, ORGLA06G0101500, ORGLA06G0162400, ORGLA06G0166900, ORGLA06G0206800, ORGLA06G0241600, ORGLA06G0251600,
ORGLA06G0262100, ORGLA06G0268000, ORGLA06G0290000, ORGLA07G0013300, ORGLA07G0097800, ORGLA07G0117600, ORGLA07G0143100, ORGLA07G0169100, ORGLA07G0210600, ORGLA08G0009200, ORGLA08G0030200, ORGLA08G0096900, ORGLA08G0178200, ORGLA08G0207300, ORGLA08G0208000, ORGLA08G0235700, ORGLA09G0110200, ORGLA09G0161100, ORGLA09G0167400, ORGLA10G0101000, ORGLA10G0158600, ORGLA10G0159300, ORGLA10G0160300, ORGLA11G0088400, ORGLA11G0110600,
ORGLA11G0121300, ORGLA11G0142800, ORGLA11G0179300, ORGLA11G0195700, ORGLA12G0045100, ORGLA12G0115000, ORGLA12G0188400, ORGLA12G0196600
